Chlorella Ohadii GEM (fayazsoleymani/c_ohadii_GEM): chorismate biosynthesis from 3-dehydroquinate
Organism: Chlorella ohadii
5 reactions and 6 genes.

1. shikimate kinase (SHIKIMATE-KINASE-RXN), EC 2.7.1.71
   ATP + shikimate → ADP + H+ + shikimate 3-phosphate  (mitochondrion)
   Genes: KAI7842376.1
   KEGG R02412

2. 5-enolpyruvoylshikimate-3-phosphate synthase;3-phosphoshikimate 1-carboxyvinyltransferase_mitochondrion (2.5.1.19-RXN), EC 2.5.1.19
   shikimate 3-phosphate + phosphoenolpyruvate → phosphate + 5-enolpyruvoyl-shikimate 3-phosphate  (mitochondrion)
   Genes: KAI7840049.1 or KAI7839611.1
   KEGG R03460

3. chorismate synthase (CHORISMATE-SYNTHASE-RXN), EC 4.2.3.5
   5-enolpyruvoyl-shikimate 3-phosphate → phosphate + chorismate  (mitochondrion)
   Genes: KAI7836349.1 or KAI7836348.1
   KEGG R01714

4. dehydroquinate dehydratase;3-dehydroquinate dehydratase (3-DEHYDROQUINATE-DEHYDRATASE-RXN), EC 4.2.1.10
   3-dehydroquinate → 3-dehydroshikimate + H2O  (cytoplasm)
   Genes: KAI7844252.1
   KEGG R03084

5. shikimate dehydrogenase;shikimate 5-dehydrogenase (SHIKIMATE-5-DEHYDROGENASE-RXN), EC 1.1.1.25
   3-dehydroshikimate + NADPH + H+ → NADP+ + shikimate  (cytoplasm)
   Genes: KAI7844252.1
   KEGG R02413

Genes: KAI7842376.1, KAI7844252.1, KAI7836349.1, KAI7836348.1, KAI7840049.1, KAI7839611.1